Organism: Longimonas halophila. Proteins placed by automatic annotation (unreviewed entries).

Sub-pathway: phosphatidylethanolamine from CDP-diacylglycerol
Step 2 of 2: phosphatidylserine decarboxylase (EC 4.1.1.65). Genes: psd (CRI93_00395, A0A2H3P8L0)
  a 1,2-diacyl-sn-glycero-3-phospho-L-serine + H(+) = a 1,2-diacyl-sn-glycero-3-phosphoethanolamine + CO2 [RHEA:20828]

Pathway: phosphatidylethanolamine biosynthesis (phospholipid metabolism) in Longimonas halophila.
